Organism: Candidatus Coatesbacteria bacterium, genome GCA_020348885.1 (Other_Bacteria); 8 of 12 orthologous groups of one pathway present.

- ribA, GTP cyclohydrolase II (COG0807; EC 3.5.4.25): JSW52_05950 (UCE28285.1, 406 aa)
- ArfB, 2-amino-5-formylamino-6-ribosylaminopyrimidin-4-one 5'-monophosphate deformylase (COG1402; EC 3.5.1.102): JSW52_00240 (UCE27219.1, 248 aa), JSW52_06620 (UCE26035.1, 238 aa)
- RibD1, Diaminohydroxyphosphoribosylaminopyrimidine deaminase (COG0117; EC 3.5.4.26): JSW52_05940 (UCE28410.1, 365 aa)
- RibD2, 5-amino-6-(5-phosphoribosylamino)uracil reductase (COG1985; EC 1.1.1.193): JSW52_05940 (UCE28410.1, 365 aa)
- RibB, 3,4-dihydroxy-2-butanone 4-phosphate synthase (COG0108; EC 4.1.99.12): JSW52_05950 (UCE28285.1, 406 aa)
- RibE, 6,7-dimethyl-8-ribityllumazine synthase (COG0054; EC 2.5.1.78): JSW52_05955 (UCE28286.1, 154 aa)
- RibC, Riboflavin synthase (COG0307; EC 2.5.1.9): JSW52_05945 (UCE28411.1, 204 aa)
- RibF1, FAD synthase (COG0196; EC 2.7.7.2): JSW52_11135 (UCE26883.1, 335 aa)
Not found in this genome: gch3 (COG2429), RibCA (COG1731), RifK (COG1339), RibL (COG0615)

Pathway or system: Riboflavin/FAD biosynthesis.
